Gemmobacter-aquarius (paromita98/RECONSTRUCTION-OF-GENOME-SCALE-METABOLIC-MODEL): 2-methyladeninyl adenosylcobamide biosynthesis from adenosylcobinamide-GDP
Organism: Paragemmobacter aquarius
6 reactions and 1 gene.

1. Nicotinate-nucleotide:dimethylbenzimidazole phospho-D-ribosyltransferase, EC 2.4.2.21
   Nicotinate ribonucleotide + Dimethylbenzimidazole <=> H+ + Niacin + alpha-Ribazole 5'-phosphate  (cytosol)
   Genes: NZ_CP028918_1_2581903_2580986

2. alpha-ribazole 5-phosphate phosphatase, EC 3.1.3.73
   H2O + alpha-Ribazole 5'-phosphate => Phosphate + alpha-Ribazole  (cytosol)

3. Adenosylcobalamin 5'-phosphate synthase, EC 2.7.8.26
   alpha-Ribazole + Adenosylcobinamide-GDP <=> H+ + GMP + Calomide  (cytosol)

4. Nicotinate-nucleotide 5-hydroxybenzimidazole phosphoribosyltransferase, EC 2.4.2.21
   Nicotinate ribonucleotide + 5-hydroxybenzimidazole => H+ + Niacin + N1-(5-Phospho-alpha-D-ribosyl)-5-hydroxybenzimidazole  (cytosol)
   Genes: NZ_CP028918_1_2581903_2580986

5. adenosylcobinamide-GDP ribazoletransferase, EC 2.7.8.26
   Adenosylcobinamide-GDP + N1-(5-Phospho-alpha-D-ribosyl)-5-hydroxybenzimidazole => H+ + GMP + Coalpha-[alpha-(5-hydroxybenzimidazolyl)]-Cobeta-adenosylcobamide 5'-phosphate  (cytosol)

6. adenosylcobalamin/?-ribazole phosphatase, EC 3.1.3.73
   H2O + Coalpha-[alpha-(5-hydroxybenzimidazolyl)]-Cobeta-adenosylcobamide 5'-phosphate => Phosphate + Coalpha-[alpha-(5-hydroxybenzimidazolyl)]-Cobeta-adenosylcobamide  (cytosol)